EMBL GEMs Herbiconiux solani NBRC 106740: Fatty Acid Metabolism
Organism: Herbiconiux solani NBRC 106740
5 reactions and 1 gene.
The model file names no subsystems; reactions are grouped by the subsystem or pathway that their identifiers have in BiGG, VMH, KEGG or MetaCyc, so a group may be only a fragment of its pathway.

1. FAO10
   ATP + 9 Coenzyme A + 7 Flavin adenine dinucleotide oxidized + 8 H2O + 8 Nicotinamide adenine dinucleotide + Octadecenoate (n-C18:1) => 9 Acetyl-CoA + AMP + 7 Flavin adenine dinucleotide reduced + 8 H+ + 8 Nicotinamide adenine dinucleotide - reduced + Diphosphate  (cytosol)

2. Fatty acid synthase  n C140, EC 2.3.1.85
   Dodecanoate (n-C12:0) + 3 H+ + Malonyl-CoA + 2 Nicotinamide adenine dinucleotide phosphate - reduced => CO2 + Coenzyme A + H2O + 2 Nicotinamide adenine dinucleotide phosphate + Tetradecanoate (n-C14:0)  (cytosol)
   Genes: WP_066038613.1

3. PLIPA1E160, EC 3.1.1.32
   H2O + Phosphatidylethanolamine (dihexadecanoyl, n-C16:0) => 2-Acyl-sn-glycero-3-phosphoethanolamine (n-C16:0) + H+ + Hexadecanoate (n-C16:0)  (cytosol)

4. PLIPA1E180, EC 3.1.1.32
   H2O + Phosphatidylethanolamine (dioctadecanoyl, n-C18:0) => 2-Acyl-sn-glycero-3-phosphoethanolamine (n-C18:0) + H+ + Octadecanoate (n-C18:0)  (cytosol)

5. Fatty acid oxidation (octadecanoate)
   ATP + 9 Coenzyme A + 8 Flavin adenine dinucleotide oxidized + 8 H2O + 8 Nicotinamide adenine dinucleotide + Octadecanoate (n-C18:0) => 9 Acetyl-CoA + AMP + 8 Flavin adenine dinucleotide reduced + 8 H+ + 8 Nicotinamide adenine dinucleotide - reduced + Diphosphate  (cytosol)